One subsystem of Path2Models BMID000000141038, a genome-scale metabolic model of Frankia symbiont subsp. Datisca glomerata: 29 reactions and 37 genes.
The model assigns no subsystems; reactions are grouped by the KEGG pathway of their KEGG reaction, so a group may be only a fragment of its pathway. Arrows are two-way because the pipeline did not curate directions.

1. L-serine hydro-lyase [adding 1-C-(indol-3-yl)glycerol 3-phosphate; L-tryptophan and glyceraldehyde-3-phosphate-forming], EC 4.2.1.20
   H2O + D-glyceraldehyde 3-phosphate + L-tryptophan zwitterion <-> L-serine + (1S,2R)-1-C-(indol-3-yl)glycerol 3-phosphate(2-)  (intracellular)
   Genes: FsymDg_2816 or FsymDg_2817 or MetaCyc_GHLT_2839_MONOMER or MetaCyc_GHLT_2840_MONOMER
   KEGG R02722

2. (1S,2R)-1-C-(indol-3-yl)glycerol 3-phosphate D-glyceraldehyde-3-phosphate-lyase, EC 4.1.2.8, 4.2.1.20
   indole + D-glyceraldehyde 3-phosphate <-> (1S,2R)-1-C-(indol-3-yl)glycerol 3-phosphate(2-)  (intracellular)
   Genes: FsymDg_2816 or MetaCyc_GHLT_2839_MONOMER or MetaCyc_GHLT_2840_MONOMER
   KEGG R02340

3. 1-(2-Carboxyphenylamino)-1-deoxy-D-ribulose-5-phosphate carboxy-lyase(cyclizing), EC 4.1.1.48
   H(+) + 1-(2-carboxylatophenylamino)-1-deoxy-D-ribulose 5-phosphate(3-) <-> CO(2) + H2O + (1S,2R)-1-C-(indol-3-yl)glycerol 3-phosphate(2-)  (intracellular)
   Genes: FsymDg_2818 or MetaCyc_GHLT_2841_MONOMER
   KEGG R03508

4. prephenate hydro-lyase (decarboxylating; phenylpyruvate-forming), EC 1.3.1.12, 4.2.1.51, 4.2.1.91
   H(+) + prephenate <-> CO(2) + H2O + keto-phenylpyruvate  (intracellular)
   Genes: FsymDg_0229 or MetaCyc_GHLT_234_MONOMER
   KEGG R01373

5. L-arogenate hydro-lyase (decarboxylating; L-phenylalanine-forming), EC 4.2.1.51, 4.2.1.91
   H(+) + L-arogenate(1-) <-> CO(2) + H2O + L-phenylalanine  (intracellular)
   Genes: FsymDg_0229
   KEGG R00691

6. Prephenate:NAD+ oxidoreductase(decarboxylating), EC 1.3.1.12, 1.3.1.43, 1.3.1.52
   prephenate + NAD(+) <-> NADH(2-) + CO(2) + 3-(4-hydroxyphenyl)pyruvate  (intracellular)
   Genes: FsymDg_1793 or MetaCyc_GHLT_1811_MONOMER
   KEGG R01728

7. L-tyrosine:2-oxoglutarate aminotransferase, EC 2.6.1.1, 2.6.1.5, 2.6.1.57, 2.6.1.9
   2-oxoglutarate + L-tyrosine zwitterion <-> 3-(4-hydroxyphenyl)pyruvate + L-glutamate  (intracellular)
   Genes: FsymDg_2501
   KEGG R00734

8. Prephenate:NADP+ oxidoreductase(decarboxylating), EC 1.3.1.13, 1.3.1.43
   CO(2) + 3-(4-hydroxyphenyl)pyruvate + NADPH <-> NADP(+) + prephenate  (intracellular)
   Genes: FsymDg_1793 or MetaCyc_GHLT_1811_MONOMER
   KEGG R01730

9. Shikimate:NADP+ 3-oxidoreductase, EC 1.1.1.25, 1.1.1.282
   H(+) + NADPH + 3-Dehydroshikimate <-> NADP(+) + shikimate  (intracellular)
   Genes: FsymDg_3329 or MetaCyc_GHLT_3356_MONOMER
   KEGG R02413

10. ATP:shikimate 3-phosphotransferase, EC 2.7.1.71
   H(+) + 3-phosphoshikimate + ADP <-> ATP + shikimate  (intracellular)
   Genes: FsymDg_3326 or MetaCyc_GHLT_3353_MONOMER
   KEGG R02412

11. Shikimate:pyrroloquinoline-quinone 3-oxidoreductase, EC 1.1.5.8, 1.1.99.25
   3-Dehydroshikimate + pyrroloquinoline quinol(3-) <-> pyrroloquinoline quinone + shikimate  (intracellular)
   Genes: FsymDg_3329
   KEGG R02415

12. shikimate:NAD+ 3-oxidoreductase, EC 1.1.1.-, 1.1.1.25, 1.1.1.282
   H(+) + NADH(2-) + 3-Dehydroshikimate <-> shikimate + NAD(+)  (intracellular)
   Genes: FsymDg_3329
   KEGG R06847

13. L-phenylalanine:NAD+ oxidoreductase (deaminating), EC 1.4.1.20, 1.4.1.9
   H2O + NAD(+) + L-phenylalanine <-> H(+) + NADH(2-) + NH4(+) + keto-phenylpyruvate  (intracellular)
   Genes: FsymDg_2501 or MetaCyc_GHLT_282_MONOMER
   KEGG R00688

14. chorismate pyruvate-lyase (amino-accepting; anthranilate-forming), EC 4.1.3.27
   H(+) + anthranilate + H2O + pyruvate <-> NH4(+) + chorismate(2-)  (intracellular)
   Genes: FsymDg_2820
   KEGG R00985

15. 5-O-(1-Carboxyvinyl)-3-phosphoshikimate phosphate-lyase (chorismate-forming), EC 4.2.3.5
   chorismate(2-) + phosphate <-> 5-O-(1-carboxylatovinyl)-3-phosphonatoshikimate  (intracellular)
   Genes: FsymDg_3327 or MetaCyc_GHLT_3354_MONOMER
   KEGG R01714

16. Phosphoenolpyruvate:3-phosphoshikimate 5-O-(1-carboxyvinyl)-transferase, EC 2.5.1.19
   3-phosphoshikimate + phosphoenolpyruvate <-> 5-O-(1-carboxylatovinyl)-3-phosphonatoshikimate + phosphate  (intracellular)
   Genes: FsymDg_0962 or MetaCyc_GHLT_978_MONOMER
   KEGG R03460

17. Chorismate pyruvate-lyase (amino-accepting), EC 4.1.3.27
   H(+) + anthranilate + pyruvate + L-glutamate <-> chorismate(2-) + L-glutamine zwitterion  (intracellular)
   Genes: FsymDg_2820 or MetaCyc_GHLT_184_MONOMER or MetaCyc_GHLT_2843_MONOMER
   KEGG R00986

18. Chorismate pyruvatemutase, EC 5.4.99.5
   chorismate(2-) <-> prephenate  (intracellular)
   Genes: FsymDg_0886 or MetaCyc_GHLT_901_MONOMER
   KEGG R01715

19. L-Phenylalanine:oxygen oxidoreductase (deaminating), EC 1.4.3.2
   H2O + dioxygen + L-phenylalanine <-> NH4(+) + keto-phenylpyruvate + hydrogen peroxide  (intracellular)
   Genes: FsymDg_2501
   KEGG R00689

20. L-Tyrosine:oxygen oxidoreductase (deaminating), EC 1.4.3.2
   H(+) + H2O + dioxygen + L-tyrosine zwitterion <-> H(+) + NH4(+) + 3-(4-hydroxyphenyl)pyruvate + hydrogen peroxide  (intracellular)
   Genes: FsymDg_2501
   KEGG R00729

21. L-tyrosine:pyruvate aminotransferase, EC 2.6.1.58
   pyruvate + L-tyrosine zwitterion <-> 3-(4-hydroxyphenyl)pyruvate + L-alanine zwitterion  (intracellular)
   Genes: FsymDg_2501
   KEGG R09254

22. L-phenylalanine:pyruvate aminotransferase, EC 2.6.1.58
   pyruvate + L-phenylalanine <-> keto-phenylpyruvate + L-alanine zwitterion  (intracellular)
   Genes: FsymDg_2501
   KEGG R00692

23. L-Phenylalanine:2-oxoglutarate aminotransferase, EC 2.6.1.1, 2.6.1.24, 2.6.1.42, 2.6.1.5, 2.6.1.57, 2.6.1.58, 2.6.1.60, 2.6.1.7, 2.6.1.9
   2-oxoglutarate + L-phenylalanine <-> keto-phenylpyruvate + L-glutamate  (intracellular)
   Genes: FsymDg_2501 or MetaCyc_GHLT_4010_MONOMER or MetaCyc_GHLT_4503_MONOMER
   KEGG R00694

24. L-serine hydro-lyase (adding indole; L-tryptophan-forming), EC 4.2.1.122, 4.2.1.20
   H2O + L-tryptophan zwitterion <-> indole + L-serine  (intracellular)
   Genes: FsymDg_2817 or FsymDg_2816 or MetaCyc_GHLT_2839_MONOMER or MetaCyc_GHLT_2840_MONOMER
   KEGG R00674

25. Phosphoenolpyruvate:D-erythrose-4-phosphate C-(1-carboxyvinyl)transferase (phosphate hydrolysing, 2-carboxy-2-oxoethyl-forming), EC 2.5.1.54, 4.1.2.15
   H2O + D-erythrose 4-phosphate(2-) + phosphoenolpyruvate <-> 7-phospho-2-dehydro-3-deoxy-D-arabino-heptonate + phosphate  (intracellular)
   Genes: FsymDg_3145 or MetaCyc_GHLT_3169_MONOMER
   KEGG R01826

26. 2-Dehydro-3-deoxy-D-arabino-heptonate 7-phosphate phosphate-lyase (cyclyzing), EC 4.2.3.4, 4.6.1.3
   (-)-3-dehydroquinate + phosphate <-> 7-phospho-2-dehydro-3-deoxy-D-arabino-heptonate  (intracellular)
   Genes: FsymDg_3325 or MetaCyc_GHLT_3352_MONOMER
   KEGG R03083

27. N-(5-Phospho-D-ribosyl)anthranilate:pyrophosphate phosphoribosyl-transferase, EC 2.4.2.18
   anthranilate + 5-phosphoribosyl diphosphate <-> diphosphate(3-) + N-(5-phosphonato-beta-D-ribosyl)anthranilate  (intracellular)
   Genes: FsymDg_3187 or MetaCyc_GHLT_3211_MONOMER
   KEGG R01073

28. N-(5-Phospho-beta-D-ribosyl)anthranilate ketol-isomerase, EC 5.3.1.24
   N-(5-phosphonato-beta-D-ribosyl)anthranilate <-> 1-(2-carboxylatophenylamino)-1-deoxy-D-ribulose 5-phosphate(3-)  (intracellular)
   Genes: FsymDg_2833 or MetaCyc_GHLT_2856_MONOMER
   KEGG R03509

29. 3-Dehydroquinate hydro-lyase, EC 4.2.1.10
   H2O + 3-Dehydroshikimate <-> (-)-3-dehydroquinate  (intracellular)
   Genes: FsymDg_3324 or MetaCyc_GHLT_3351_MONOMER
   KEGG R03084

Subsystem: Phenylalanine, tyrosine and tryptophan biosynthesis